A KEGG organism pathway
Organism: Malurus melanocephalus (red-backed fairy wren) (Eukaryotes > Animals > Birds > Passeriformes)
Derived from the reference map by orthology, which does not show that the pathway is active here.

[Reaction sequence 1]
(1) L-Lysine => N6-(L-1,3-Dicarboxypropyl)-L-lysine. N6-(L-1,3-Dicarboxypropyl)-L-lysine + NADP+ + H2O <=> L-Lysine + 2-Oxoglutarate + NADPH + H+ (R00716, EC 1.5.1.8). Catalysed by alpha-aminoadipic semialdehyde synthase: AASS (130580767).
(2) N6-(L-1,3-Dicarboxypropyl)-L-lysine <=> L-2-Aminoadipate 6-semialdehyde. N6-(L-1,3-Dicarboxypropyl)-L-lysine + NAD+ + H2O <=> L-Glutamate + L-2-Aminoadipate 6-semialdehyde + NADH + H+ (R02313, EC 1.5.1.9). Catalysed by alpha-aminoadipic semialdehyde synthase: AASS.
(3) L-2-Aminoadipate 6-semialdehyde => L-2-Aminoadipate. L-2-Aminoadipate 6-semialdehyde + NAD+ + H2O <=> L-2-Aminoadipate + NADH + H+ (R03102, EC 1.2.1.31). Catalysed by aldehyde dehydrogenase family 7 member A1: ALDH7A1 (130574509). Alternatively: L-2-Aminoadipate 6-semialdehyde + NADP+ + H2O <=> L-2-Aminoadipate + NADPH + H+ (R03103, EC 1.2.1.31). Catalysed by aldehyde dehydrogenase family 7 member A1: ALDH7A1.
(4) L-2-Aminoadipate <=> 2-Oxoadipate. L-2-Aminoadipate + 2-Oxoglutarate <=> 2-Oxoadipate + L-Glutamate (R01939, EC 2.6.1.39). Catalysed by kynurenine/2-aminoadipate aminotransferase: AADAT (130580434).
(5) 2-Oxoadipate + Enzyme N6-(lipoyl)lysine => [Dihydrolipoyllysine-residue succinyltransferase] S-glutaryldihydrolipoyllysine. 2-Oxoadipate + Enzyme N6-(lipoyl)lysine <=> [Dihydrolipoyllysine-residue succinyltransferase] S-glutaryldihydrolipoyllysine + CO2 (R01940, EC 1.2.4.-). Catalysed by 2-oxoadipate dehydrogenase E1 component: DHTKD1 (130585392). Alternatively: 2-Oxoadipate + Thiamin diphosphate <=> 4-Carboxy-1-hydroxybutyryl-ThPP + CO2 (R13166, EC 1.2.4.-). Catalysed by 2-oxoadipate dehydrogenase E1 component: DHTKD1. Then: 4-Carboxy-1-hydroxybutyryl-ThPP + Enzyme N6-(lipoyl)lysine <=> [Dihydrolipoyllysine-residue succinyltransferase] S-glutaryldihydrolipoyllysine + Thiamin diphosphate (R13167, EC 1.2.4.-). Catalysed by 2-oxoadipate dehydrogenase E1 component: DHTKD1.
(6) [Dihydrolipoyllysine-residue succinyltransferase] S-glutaryldihydrolipoyllysine => Glutaryl-CoA. Glutaryl-CoA + Enzyme N6-(dihydrolipoyl)lysine <=> CoA + [Dihydrolipoyllysine-residue succinyltransferase] S-glutaryldihydrolipoyllysine (R02571, EC 2.3.1.61). Catalysed by 2-oxoglutarate dehydrogenase E2 component (dihydrolipoamide succinyltransferase): DLST (130577923).
* Alternative to steps 5-6: 2-Oxoadipate => Glutaryl-CoA. 2-Oxoadipate + CoA + NAD+ <=> Glutaryl-CoA + CO2 + NADH + H+ (R01933, EC 1.2.1.-). Catalysed by dihydrolipoyl dehydrogenase: 130575847; 2-oxoglutarate dehydrogenase E2 component (dihydrolipoamide succinyltransferase): DLST; 2-oxoadipate dehydrogenase E1 component: DHTKD1.
(7) New starting compound: Enzyme N6-(dihydrolipoyl)lysine => Enzyme N6-(lipoyl)lysine. Enzyme N6-(dihydrolipoyl)lysine + NAD+ <=> Enzyme N6-(lipoyl)lysine + NADH + H+ (R07618, EC 1.8.1.4). Catalysed by dihydrolipoyl dehydrogenase: 130575847.
(8) From the product of step 6: Glutaryl-CoA => Crotonoyl-CoA. Glutaryl-CoA + Electron-transferring flavoprotein <=> Crotonoyl-CoA + Reduced electron-transferring flavoprotein + CO2 (R02488, EC 1.3.8.6). Catalysed by glutaryl-CoA dehydrogenase: GCDH (130588363).
(9) Crotonoyl-CoA => (S)-3-Hydroxybutanoyl-CoA. (S)-3-Hydroxybutanoyl-CoA <=> Crotonoyl-CoA + H2O (R03026, EC 4.2.1.17). Catalysed by enoyl-CoA hydratase: ECHS1 (130585745); enoyl-CoA hydratase / 3-hydroxyacyl-CoA dehydrogenase / 3,2-trans-enoyl-CoA isomerase: EHHADH (130581492); enoyl-CoA hydratase / long-chain 3-hydroxyacyl-CoA dehydrogenase: HADHA (130586203).
(10) (S)-3-Hydroxybutanoyl-CoA <=> Acetoacetyl-CoA. (S)-3-Hydroxybutanoyl-CoA + NAD+ <=> Acetoacetyl-CoA + NADH + H+ (R01975, EC 1.1.1.35). Catalysed by 3-hydroxyacyl-CoA dehydrogenase: HADH (130581144); enoyl-CoA hydratase / 3-hydroxyacyl-CoA dehydrogenase / 3,2-trans-enoyl-CoA isomerase: EHHADH.

[Further reactions]
* Acetoacetyl-CoA => Acetyl-CoA. 2 Acetyl-CoA <=> CoA + Acetoacetyl-CoA (R00238, EC 2.3.1.9). Catalysed by acetyl-CoA C-acetyltransferase: ACAT1 (130577266), ACAT2 (130572616).
* L-Pipecolate => (S)-2,3,4,5-Tetrahydropyridine-2-carboxylate. L-Pipecolate + Oxygen <=> (S)-2,3,4,5-Tetrahydropyridine-2-carboxylate + Hydrogen peroxide (R02204, EC 1.5.3.7). Catalysed by sarcosine oxidase / L-pipecolate oxidase: PIPOX (130576974).
* Protein lysine => Procollagen 5-hydroxy-L-lysine. Protein lysine + 2-Oxoglutarate + Oxygen <=> Procollagen 5-hydroxy-L-lysine + Succinate + CO2 (R03376, EC 1.14.11.4). Catalysed by procollagen-lysine,2-oxoglutarate 5-dioxygenase 1: PLOD1 (130583484); procollagen-lysine,2-oxoglutarate 5-dioxygenase 2: PLOD2 (130579606).
* Procollagen 5-hydroxy-L-lysine => 5-(D-Galactosyloxy)-L-lysine-procollagen. UDP-alpha-D-galactose + Procollagen 5-hydroxy-L-lysine <=> UDP + 5-(D-Galactosyloxy)-L-lysine-procollagen (R03380, EC 2.4.1.50). Catalysed by collagen beta-1,O-galactosyltransferase: COLGALT2 (130581552), 130587226.
* L-Hydroxylysine => 5-Phosphooxy-L-lysine. GTP + L-Hydroxylysine <=> GDP + 5-Phosphooxy-L-lysine (R03378, EC 2.7.1.81). Catalysed by hydroxylysine kinase: HYKK (130575044).
* 5-Phosphooxy-L-lysine => L-2-Aminoadipate 6-semialdehyde. 5-Phosphooxy-L-lysine + H2O <=> L-2-Aminoadipate 6-semialdehyde + Ammonia + Orthophosphate (R10270, EC 4.2.3.134). Catalysed by 5-phosphonooxy-L-lysine phospho-lyase: PHYKPL (130577956).
* Protein lysine => Protein N6-methyl-L-lysine. Protein lysine + S-Adenosyl-L-methionine <=> Protein N6-methyl-L-lysine + S-Adenosyl-L-homocysteine (R03875, EC 2.1.1.354, 2.1.1.355, 2.1.1.356, 2.1.1.357, 2.1.1.359, 2.1.1.360, 2.1.1.361, 2.1.1.364, 2.1.1.367, 2.1.1.370, 2.1.1.371, 2.1.1.60). Catalysed by [histone H3]-lysine9 N-methyltransferase (ecotropic virus integration site 1 protein): MECOM (130580755); [histone H3]-lysine4 N-trimethyltransferase ASH1L: ASH1L (130586867); [histone H3]-lysine4 N-trimethyltransferase MLL1: KMT2A (130581108); [histone H3]-lysine4 N-trimethyltransferase MLL2: KMT2D (130584132); [histone H3]-lysine4 N-trimethyltransferase MLL3: KMT2C (130573147); [histone H3]-lysine4 N-trimethyltransferase MLL5: KMT2E (130572663); [histone H3]-lysine9 N-trimethyltransferase SUV39H: SUV39H2 (130573756); [histone H3]-lysine9 N-trimethyltransferase EHMT: 130580701; [histone H3]-lysine4 N-trimethyltransferase SETD1: SETD1B (130580359); [histone H3]-lysine36 N-trimethyltransferase: SETD2 (130574556); [histone H3]-lysine36 N-dimethyltransferase NSD2: NSD2 (130578146); [histone H3]-lysine4 N-dimethyltransferase / [histone H3]-lysine27 N-dimethyltransferase: NSD3 (130586094); [histone H3]-lysine4/36 N-trimethyltransferase SMYD: SMYD3 (130588779), SMYD1 (130582787), SMYD2 (130573024); [histone H3]-lysine79 N-trimethyltransferase: 130585505; [histone H4]-lysine20 N-methyltransferase SETD8: KMT5A (130581001); [histone H3]-lysine27 N-trimethyltransferase EZH2: EZH2 (130584536); [histone H3]-lysine4 N-methyltransferase: SETD7 (130582140); [histone H3]-lysine9 N-trimethyltransferase PRDM2: 130586690, PRDM2 (130586844); [histone H3]-lysine36 N-dimethyltransferase SETMAR: 130580640; [histone H3]-lysine36 N-dimethyltransferase NSD1: NSD1 (130580761); [histone H3]-lysine27 N-trimethyltransferase EZH1: EZH1 (130581428); [histone H3]-lysine9 N-trimethyltransferase SETDB2: SETDB2 (130574260); calmodulin-lysine N-methyltransferase: CAMKMT (130578222); [histone H4]-lysine20 N-methyltransferase PRDM6: PRDM6 (130574514); [histone H3]-lysine9 N-methyltransferase: PRDM16 (130583234).
* Protein N6-methyl-L-lysine => Protein N6,N6-dimethyl-L-lysine. S-Adenosyl-L-methionine + Protein N6-methyl-L-lysine <=> S-Adenosyl-L-homocysteine + Protein N6,N6-dimethyl-L-lysine (R04866, EC 2.1.1.354, 2.1.1.355, 2.1.1.356, 2.1.1.357, 2.1.1.359, 2.1.1.360, 2.1.1.362, 2.1.1.370, 2.1.1.371, 2.1.1.60). Catalysed by [histone H3]-lysine4 N-trimethyltransferase ASH1L: ASH1L; [histone H3]-lysine4 N-trimethyltransferase MLL1: KMT2A; [histone H3]-lysine4 N-trimethyltransferase MLL2: KMT2D; [histone H3]-lysine4 N-trimethyltransferase MLL3: KMT2C; [histone H3]-lysine4 N-trimethyltransferase MLL5: KMT2E; [histone H3]-lysine9 N-trimethyltransferase SUV39H: SUV39H2; [histone H3]-lysine9 N-trimethyltransferase EHMT: 130580701; [histone H3]-lysine4 N-trimethyltransferase SETD1: SETD1B; [histone H3]-lysine36 N-trimethyltransferase: SETD2; [histone H3]-lysine36 N-dimethyltransferase NSD2: NSD2; [histone H3]-lysine4 N-dimethyltransferase / [histone H3]-lysine27 N-dimethyltransferase: NSD3; [histone H3]-lysine4/36 N-trimethyltransferase SMYD: SMYD3, SMYD1, SMYD2; [histone H3]-lysine79 N-trimethyltransferase: 130585505; [histone H4]-N-methyl-L-lysine20 N-methyltransferase: KMT5B (130576653); [histone H3]-lysine27 N-trimethyltransferase EZH2: EZH2; [histone H3]-lysine9 N-trimethyltransferase PRDM2: 130586690, PRDM2; [histone H3]-lysine36 N-dimethyltransferase SETMAR: 130580640; [histone H3]-lysine36 N-dimethyltransferase NSD1: NSD1; [histone H3]-lysine27 N-trimethyltransferase EZH1: EZH1; [histone H3]-lysine9 N-trimethyltransferase SETDB2: SETDB2; calmodulin-lysine N-methyltransferase: CAMKMT.
* Protein N6,N6-dimethyl-L-lysine => Protein N6,N6,N6-trimethyl-L-lysine. S-Adenosyl-L-methionine + Protein N6,N6-dimethyl-L-lysine <=> S-Adenosyl-L-homocysteine + Protein N6,N6,N6-trimethyl-L-lysine (R04867, EC 2.1.1.354, 2.1.1.355, 2.1.1.356, 2.1.1.359, 2.1.1.360, 2.1.1.366, 2.1.1.60). Catalysed by [histone H3]-lysine4 N-trimethyltransferase ASH1L: ASH1L; [histone H3]-lysine4 N-trimethyltransferase MLL1: KMT2A; [histone H3]-lysine4 N-trimethyltransferase MLL2: KMT2D; [histone H3]-lysine4 N-trimethyltransferase MLL3: KMT2C; [histone H3]-lysine4 N-trimethyltransferase MLL5: KMT2E; [histone H3]-lysine9 N-trimethyltransferase SUV39H: SUV39H2; [histone H3]-lysine9 N-trimethyltransferase EHMT: 130580701; [histone H3]-N6,N6-dimethyl-lysine9 N-methyltransferase: SETDB1 (130587054); [histone H3]-lysine4 N-trimethyltransferase SETD1: SETD1B; [histone H3]-lysine36 N-trimethyltransferase: SETD2; [histone H3]-lysine36 N-dimethyltransferase NSD2: NSD2; [histone H3]-lysine4 N-dimethyltransferase / [histone H3]-lysine27 N-dimethyltransferase: NSD3; [histone H3]-lysine4/36 N-trimethyltransferase SMYD: SMYD3, SMYD1, SMYD2; [histone H3]-lysine79 N-trimethyltransferase: 130585505; [histone H3]-lysine27 N-trimethyltransferase EZH2: EZH2; [histone H3]-lysine9 N-trimethyltransferase PRDM2: 130586690, PRDM2; [histone H3]-lysine36 N-dimethyltransferase NSD1: NSD1; [histone H3]-lysine27 N-trimethyltransferase EZH1: EZH1; [histone H3]-lysine9 N-trimethyltransferase SETDB2: SETDB2; calmodulin-lysine N-methyltransferase: CAMKMT.
* N6,N6,N6-Trimethyl-L-lysine => (3S)-3-Hydroxy-N6,N6,N6-trimethyl-L-lysine. N6,N6,N6-Trimethyl-L-lysine + 2-Oxoglutarate + Oxygen <=> (3S)-3-Hydroxy-N6,N6,N6-trimethyl-L-lysine + Succinate + CO2 (R03451, EC 1.14.11.8). Catalysed by trimethyllysine dioxygenase: TMLHE (130578712).
* 4-Trimethylammoniobutanal => 4-Trimethylammoniobutanoate. 4-Trimethylammoniobutanal + NAD+ + H2O <=> 4-Trimethylammoniobutanoate + NADH + H+ (R03283, EC 1.2.1.3, 1.2.1.47). Catalysed by aldehyde dehydrogenase (NAD+): ALDH2 (130580492), ALDH16A1 (130586916), ALDH3A2 (130576933); aldehyde dehydrogenase family 9 member A1: ALDH9A1 (130583591); aldehyde dehydrogenase family 7 member A1: ALDH7A1.
* 4-Trimethylammoniobutanoate => Carnitine. 4-Trimethylammoniobutanoate + 2-Oxoglutarate + Oxygen <=> Carnitine + Succinate + CO2 (R02397, EC 1.14.11.1). Catalysed by gamma-butyrobetaine dioxygenase: BBOX1 (130581582).

[Compounds on the reference map, across all species]
Acetyl-CoA; 2-Oxoglutarate; Glycine; Succinate; L-Lysine; Thiamin diphosphate; Butanoyl-CoA; Acetoacetate; 2-Oxoadipate; Acetoacetyl-CoA; L-Pipecolate; 5-Aminopentanoate; N6-(L-1,3-Dicarboxypropyl)-L-lysine; (S)-2,3,4,5-Tetrahydropyridine-2-carboxylate; Carnitine; Glutarate; Glutaryl-CoA; D-Lysine; Crotonoyl-CoA; L-2-Aminoadipate; 5-Aminopentanamide; (R)-2-Hydroxyglutarate; (3S)-3,6-Diaminohexanoate; (S)-3-Hydroxybutanoyl-CoA; 4-Trimethylammoniobutanal; 4-Trimethylammoniobutanoate; (3S,5S)-3,5-Diaminohexanoate; Procollagen 5-hydroxy-L-lysine; (3S)-3-Hydroxy-N6,N6,N6-trimethyl-L-lysine; Cadaverine; Protein lysine; N6-Acetyl-L-lysine; 5-Acetamidopentanoate; (S)-2-Hydroxyglutarate; 6-Amino-2-oxohexanoate; 5-Oxopentanoate; 5-Phosphooxy-L-lysine; (S)-5-Amino-3-oxohexanoic acid; N6,N6,N6-Trimethyl-L-lysine; D-Lysopine; L-2-Aminoadipate 6-semialdehyde; Delta1-Piperideine-2-carboxylate; 5-(D-Galactosyloxy)-L-lysine-procollagen; (2R,5S)-2,5-Diaminohexanoate; L-3-Aminobutyryl-CoA; Protein N6-methyl-L-lysine; Protein N6,N6-dimethyl-L-lysine; Protein N6,N6,N6-trimethyl-L-lysine; 6-Acetamido-2-oxohexanoate; 2-Amino-5-oxohexanoate; [Dihydrolipoyllysine-residue succinyltransferase] S-glutaryldihydrolipoyllysine; 5-Aminopentanal; Enzyme N6-(lipoyl)lysine; Enzyme N6-(dihydrolipoyl)lysine; L-Hydroxylysine; 4-Carboxy-1-hydroxybutyryl-ThPP

Name of this pathway: Lysine degradation - Malurus melanocephalus (red-backed fairy wren)
KEGG pathway mmea00310
Class: Metabolism > Amino acid metabolism

[Modules complete in this genome]
* Lysine degradation, lysine => saccharopine => acetoacetyl-CoA (M00032)

[Related pathways]
* Citrate cycle (TCA cycle); Biotin metabolism
